One subsystem of Gut microbiome atlas model msp_1069, a genome-scale metabolic model of unclassified Clostridiales 2 (metagenomic species pangenome msp_1069): 12 reactions.
The model file names no subsystems; reactions are grouped by the subsystem or pathway that their identifiers have in BiGG, VMH, KEGG or MetaCyc, so a group may be only a fragment of its pathway.

1. 5-Aminolevulinate hydro-lyase(adding 5-aminolevulinate and, EC 4.2.1.24
   2 5-Aminolevulinate → 2 H2O + H+ + Porphobilinogen  (cytosol)

2. Porphobilinogen ammonia-lyase (polymerizing), EC 2.5.1.61, 4.3.1.8
   H2O + 4 Porphobilinogen → 4 NH3 + Hydroxymethylbilane  (cytosol)

3. Hydroxymethylbilane hydro-lyase(cyclizing), EC 4.2.1.75
   Hydroxymethylbilane ⇌ H2O + UroporphyrinogenIII  (cytosol)

4. (S)-4-Amino-5-oxopentanoate 4,5-aminomutase, EC 5.4.3.8
   5-Aminolevulinate ⇌ L-Glutamate1-semialdehyde  (cytosol)

5. L-glutamate-semialdehyde: NADP+, EC 1.2.1.70
   NADPH + H+ + L-Glutamyl-tRNA-Glu ⇌ NADP + L-Glutamate1-semialdehyde + tRNA-Glu  (cytosol)

6. L-Glutamate:tRNA(Glu) ligase (AMP-forming), EC 6.1.1.17, 6.1.1.24
   ATP + L-Glutamate + H+ + tRNA-Glu → PPi + AMP + L-Glutamyl-tRNA-Glu  (cytosol)

7. alpha-ribazole 5-phosphate phosphatase, EC 3.1.3.73
   H2O + alpha-Ribazole 5'-phosphate → Phosphate + H+ + alpha-Ribazole  (cytosol)

8. L-threonine-O-3-phosphate carboxy-lyase, EC 4.1.1.81
   H+ + L-Threonine phosphate → CO2 + (R)-1-Aminopropan-2-yl phosphate  (cytosol)

9. coproporphyrinogen-III:S-adenosyl-L-methionine, EC 1.3.99.22
   2 S-Adenosyl-L-methionine + CoproporphyrinogenIII ⇌ 2 CO2 + 2 L-Methionine + ProtoporphyrinogenIX + 2 5'-Deoxyadenosine  (cytosol)

10. Protoporphyrinogen-IX:oxygen oxidoreductase, EC 1.3.3.4
   3 O2 + 2 ProtoporphyrinogenIX → 6 H2O + 2 Protoporphyrin  (cytosol)

11. Protoporphyrin ferro-lyase, EC 4.99.1.1
   Protoporphyrin + Fe2+ → Heme + 2 H+  (cytosol)

12. rxn07586, EC 3.7.1.12
   H+ + Acetaldehyde + Cobalt-precorrin 5B → H2O + Cobalt-precorrin 5  (cytosol)

Subsystem: Porphyrin and chlorophyll metabolism